Organism: Quercus lobata
Source: MapMan bin assignment (PLAZA 5.0)

Genes assigned to this bin (1):
- ABCG32 (pleiotropic drug resistance 4)

MapMan bin: Cell wall organisation > cutin and suberin > export > cuticular lipid exporter (PEC1)
Identifier: 21.9.4.3
Parent bin: Cell wall organisation > cutin and suberin > export
